A KEGG organism pathway
Organism: Thermosynechococcus vestitus (Prokaryotes > Bacteria > Cyanobacteriota > Thermosynechococcus)
Projected from a reference pathway through KEGG orthologs, so not all of it need apply to this organism.

Reaction sequence 1:
Step 1: D-Glucose 1-phosphate => dTDP-glucose. dTTP + D-Glucose 1-phosphate <=> Diphosphate + dTDP-glucose (R02328, EC 2.7.7.24). Catalysed by glucose-1-phosphate thymidylyltransferase: rfbA (tll0457).
Step 2: dTDP-glucose => dTDP-4-oxo-6-deoxy-D-glucose. dTDP-glucose <=> dTDP-4-oxo-6-deoxy-D-glucose + H2O (R06513, EC 4.2.1.46). Catalysed by dTDP-glucose 4,6-dehydratase: rfbB (tll0458).
Step 3: dTDP-4-oxo-6-deoxy-D-glucose <=> dTDP-4-dehydro-beta-L-rhamnose (R06514, EC 5.1.3.13). Catalysed by dTDP-4-dehydrorhamnose 3,5-epimerase: rfbC (tll0456).
Step 4: dTDP-4-dehydro-beta-L-rhamnose => dTDP-L-rhamnose. dTDP-L-rhamnose + NADP+ <=> dTDP-4-dehydro-beta-L-rhamnose + NADPH + H+ (R02777, EC 1.1.1.133). Catalysed by dTDP-4-dehydrorhamnose reductase: rfbD (tlr0951).

Further reactions:
- D-Glucose 1-phosphate <=> D-Glucose 6-phosphate (R08639, EC 5.4.2.2). Catalysed by phosphoglucomutase: tlr1976.
- 1D-myo-Inositol 3-phosphate => myo-Inositol. 1D-myo-Inositol 3-phosphate + H2O <=> myo-Inositol + Orthophosphate (R01187, EC 3.1.3.25). Catalysed by myo-inositol-1(or 4)-monophosphatase: ORF_ID:tlr1657 (tlr1657), tlr2119.
- D-Glucose => D-Glucose 6-phosphate. ATP + D-Glucose <=> ADP + D-Glucose 6-phosphate (R00299, EC 2.7.1.2). Catalysed by glucokinase: tll1495; glucokinase: tlr2355.

Name of this pathway: Streptomycin biosynthesis - Thermosynechococcus vestitus
KEGG pathway tel00521
Class: Metabolism > Biosynthesis of other secondary metabolites

Streptomycin is an aminocyclitol-aminoglycoside antibiotic produced by Streptomyces griseus. Streptomycin consists of aminocyclitol (streptidine), 6-deoxyhexose (streptose), and N-methyl-L-glucosamine moieties, which are formed by independent biosynthetic pathways. All of the moieties are derived from D-glucose. The streptidine moiety is synthesized via myo-inositol, which is then oxidized at C-1 and transaminated to give scyllo-inosamine. After phosphorylation, the compound is transamidinated by arginine. The same procedure is repeated at the C-3 position. The streptose moiety is made from D-glucose via a dTDP-glucose pathway. The exact biosynthetic route for the N-methyl-L-glucosamine moiety is unknown, though the biosynthetic gene cluster have been proposed.

Modules complete in this genome:
- dTDP-L-Rha biosynthesis, Glc-1P => dTDP-L-Rha (M00793)
